homogalacturonan biosynthesis

Organism: Brachypodium distachyon
Source: BrachypodiumCyc table of 20230103 (computationally predicted pathway/genome database)

Identifier: PWY-1061
Synonyms: pectin biosynthesis
Pathway class: Primary Cell Wall; Polysaccharide Biosynthesis
Linked pathways: UDP-α-D-galacturonate -> UDP-α-D-galacturonate biosynthesis II (from D-galacturonate) -> UDP-α-D-galacturonate biosynthesis I (from UDP-D-glucuronate)
Evidence in the reference record: experimental
References: PMID 11554482, 11553763, 10482684, 10805450, 15563616

Summary (from the reference record of this pathway):
Homogalacturonan (HGA) is a linear chain of 1,4-linked a-D-galacturonic acid residues in which some of the carboxyl groups are methyl esterified. HGA accounts for up to 60% of the pectin found in primary cell walls of all plants. To synthesize HGA, UDP-galacturonate is formed from UDP-glucuronate in the cytosol. UDP- galacturonate is then transported into the Golgi by a proposed UDP- galacturonate:UMP antiporter. The galacturonate residue is transferred onto a growing HGA chain. Some of the newly added galacturonate residues are methyl esterifed at the C-6 carboxyl group. Vesicles containing the newly synthesized HGA are targeted to and fuse with the plasmamembrane thereby releasing the HGA into the exocellular space for subsequent incorporation into the wall.

Reactions in order:
1. a homogalacturonan + UDP-α-D-galacturonate => a homogalacturonan + UDP (EC 2.4.1.43; 2.4.1.43-RXN)
   enzyme: UDP-D-galacturonate:1,4-a-poly-D-galacturonate 4-a-D-galacturonosyltransferase, encoded by Bradi1g12180, Bradi1g12560, Bradi1g17570, Bradi1g29784, Bradi1g44470, Bradi1g45210, Bradi1g60010, Bradi1g61830, Bradi1g63520, Bradi1g64830, Bradi1g70290, Bradi2g48710, Bradi3g20550, Bradi3g39270, Bradi3g43810, Bradi3g59370, Bradi3g59760, Bradi3g61120, Bradi4g03670, Bradi4g14910, Bradi4g33280, Bradi4g36050, Bradi4g44070, Bradi5g12290, Bradi5g16690, Bradi5g23250
2. S-adenosyl-L-methionine + a homogalacturonan => methyl-esterified homogalacturonan + S-adenosyl-L-homocysteine + H+ (EC 2.1.1; RXN-2081)
   no enzyme is linked to this step in the database

Genes (26): Bradi1g12180, Bradi1g12560, Bradi1g17570, Bradi1g29784, Bradi1g44470, Bradi1g45210, Bradi1g60010, Bradi1g61830, Bradi1g63520, Bradi1g64830, Bradi1g70290, Bradi2g48710, Bradi3g20550, Bradi3g39270, Bradi3g43810, Bradi3g59370, Bradi3g59760, Bradi3g61120, Bradi4g03670, Bradi4g14910, Bradi4g33280, Bradi4g36050, Bradi4g44070, Bradi5g12290, Bradi5g16690, Bradi5g23250
